# O-Antigen nucleotide sugar biosynthesis - Janthinobacterium aestuarii
KEGG pathway jae00541
Organism: Janthinobacterium aestuarii (Prokaryotes > Bacteria > Betaproteobacteria > Janthinobacterium)
Projected from a reference pathway through KEGG orthologs, so not all of it need apply to this organism.
Only part of this genome's gene assignments is listed here.
Class: Metabolism > Glycan biosynthesis and metabolism

## dTDP-L-Rha biosynthesis, Glc-1P => dTDP-L-Rha (module M00793, complete in this genome)
Step 1: D-Glucose 1-phosphate => dTDP-glucose. dTTP + D-Glucose 1-phosphate <=> Diphosphate + dTDP-glucose (R02328, EC 2.7.7.24). Catalysed by glucose-1-phosphate thymidylyltransferase: rfbA (OPV09_27445).
Step 2: dTDP-glucose => dTDP-4-oxo-6-deoxy-D-glucose. dTDP-glucose <=> dTDP-4-oxo-6-deoxy-D-glucose + H2O (R06513, EC 4.2.1.46). Catalysed by dTDP-glucose 4,6-dehydratase: rfbB (OPV09_27440).
Step 3: dTDP-4-oxo-6-deoxy-D-glucose => dTDP-4-dehydro-beta-L-rhamnose. Reaction R06514.
Step 4: dTDP-4-dehydro-beta-L-rhamnose => dTDP-L-rhamnose. dTDP-L-rhamnose + NADP+ <=> dTDP-4-dehydro-beta-L-rhamnose + NADPH + H+ (R02777, EC 1.1.1.133). Catalysed by dTDP-4-dehydrorhamnose reductase: rfbD (OPV09_27345).

## CMP-KDO biosynthesis, ribulose-5P => CMP-KDO (module M00063, complete in this genome)
Step 1: D-Ribulose 5-phosphate <=> D-Arabinose 5-phosphate. Reaction R01530.
Step 2: D-Arabinose 5-phosphate => 3-Deoxy-D-manno-octulosonate 8-phosphate. 3-Deoxy-D-manno-octulosonate 8-phosphate + Orthophosphate <=> Phosphoenolpyruvate + D-Arabinose 5-phosphate + H2O (R03254, EC 2.5.1.55). Catalysed by 2-dehydro-3-deoxyphosphooctonate aldolase (KDO 8-P synthase): kdsA (OPV09_23110).
Step 3: 3-Deoxy-D-manno-octulosonate 8-phosphate => 3-Deoxy-D-manno-octulosonate. Reaction R03350.
Step 4: 3-Deoxy-D-manno-octulosonate => CMP-3-deoxy-D-manno-octulosonate. CTP + 3-Deoxy-D-manno-octulosonate <=> Diphosphate + CMP-3-deoxy-D-manno-octulosonate (R03351, EC 2.7.7.38). Catalysed by 3-deoxy-manno-octulosonate cytidylyltransferase (CMP-KDO synthetase): kdsB (OPV09_08315).

## ADP-LDmanHep biosynthesis, sedoheptulose-7P => ADP-LDmanHep (module M00064, partly present)
Step 1: Sedoheptulose 7-phosphate <=> D-glycero-beta-D-manno-Heptose 7-phosphate (R05645, EC 5.3.1.28). Catalysed by D-sedoheptulose 7-phosphate isomerase: OPV09_01000.
Step 2: D-glycero-beta-D-manno-Heptose 7-phosphate => D-glycero-beta-D-manno-Heptose 1,7-bisphosphate. ATP + D-glycero-beta-D-manno-Heptose 7-phosphate <=> ADP + D-glycero-beta-D-manno-Heptose 1,7-bisphosphate (R05646, EC 2.7.1.167). Catalysed by D-glycero-beta-D-manno-heptose-7-phosphate kinase: rfaE1 (OPV09_08050).
Step 3: D-glycero-beta-D-manno-Heptose 1,7-bisphosphate => D-glycero-beta-D-manno-Heptose 1-phosphate. D-glycero-beta-D-manno-Heptose 1,7-bisphosphate + H2O <=> D-glycero-beta-D-manno-Heptose 1-phosphate + Orthophosphate (R05647, EC 3.1.3.82). Catalysed by D-glycero-D-manno-heptose 1,7-bisphosphate phosphatase: gmhB (OPV09_25565).
Step 4: D-glycero-beta-D-manno-Heptose 1-phosphate => ADP-D-glycero-beta-D-manno-heptose. ATP + D-glycero-beta-D-manno-Heptose 1-phosphate <=> Diphosphate + ADP-D-glycero-beta-D-manno-heptose (R05644, EC 2.7.7.70). Catalysed by D-glycero-beta-D-manno-heptose 1-phosphate adenylyltransferase: rfaE2 (OPV09_05615).
Step 5: ADP-D-glycero-beta-D-manno-heptose => ADP-L-glycero-beta-D-manno-heptose. Reaction R05176.

## CDP-Abe biosynthesis, Glc-1P => CDP-Abe (module M01030, partly present)
Step 1: D-Glucose 1-phosphate <=> CDP-glucose. CTP + D-Glucose 1-phosphate <=> Diphosphate + CDP-glucose (R00956, EC 2.7.7.33). Catalysed by glucose-1-phosphate cytidylyltransferase: rfbF (OPV09_24915), rfbF (OPV09_27495).
Step 2: CDP-glucose => CDP-4-dehydro-6-deoxy-D-glucose. CDP-glucose <=> CDP-4-dehydro-6-deoxy-D-glucose + H2O (R02426, EC 4.2.1.45). Catalysed by CDP-glucose 4,6-dehydratase: rfbG (OPV09_24920), rfbG (OPV09_27490).
Step 3: CDP-4-dehydro-6-deoxy-D-glucose => CDP-4-dehydro-3,6-dideoxy-D-glucose. CDP-4-dehydro-3,6-dideoxy-D-glucose + NAD+ + H2O <=> CDP-4-dehydro-6-deoxy-D-glucose + NADH + H+ (R03391, EC 1.17.1.1). Catalysed by CDP-4-dehydro-6-deoxyglucose reductase, E1: rfbH (OPV09_24925), rfbH (OPV09_27485). Alternatively: CDP-4-dehydro-3,6-dideoxy-D-glucose + NADP+ + H2O <=> CDP-4-dehydro-6-deoxy-D-glucose + NADPH + H+ (R03392, EC 1.17.1.1). Catalysed by CDP-4-dehydro-6-deoxyglucose reductase, E1: rfbH.
Step 4: CDP-4-dehydro-3,6-dideoxy-D-glucose => CDP-abequose. Reaction R08711.

## GDP-DDmanHep biosynthesis, sedoheptulose-7P => GDP-DDmanHep (module M01028, partly present)
Step 1: Sedoheptulose 7-phosphate <=> D-glycero-alpha-D-manno-Heptose 7-phosphate (R09769, EC 5.3.1.28). Catalysed by D-sedoheptulose 7-phosphate isomerase: OPV09_01000.
Step 2: D-glycero-alpha-D-manno-Heptose 7-phosphate => D-glycero-alpha-D-manno-Heptose 1,7-bisphosphate. Reaction R09770.
Step 3: D-glycero-alpha-D-manno-Heptose 1,7-bisphosphate => D-glycero-alpha-D-manno-Heptose 1-phosphate. D-glycero-alpha-D-manno-Heptose 1,7-bisphosphate + H2O <=> D-glycero-alpha-D-manno-Heptose 1-phosphate + Orthophosphate (R09771, EC 3.1.3.83). Catalysed by D-glycero-D-manno-heptose 1,7-bisphosphate phosphatase: gmhB.
Step 4: D-glycero-alpha-D-manno-Heptose 1-phosphate => GDP-D-glycero-alpha-D-manno-heptose. Reaction R09772.

## Further reactions
dTDP-4-oxo-6-deoxy-D-glucose => dTDP-4-amino-4,6-dideoxy-D-glucose. dTDP-4-amino-4,6-dideoxy-D-glucose + 2-Oxoglutarate <=> dTDP-4-oxo-6-deoxy-D-glucose + L-Glutamate (R02773, EC 2.6.1.33). Catalysed by dTDP-4-amino-4,6-dideoxy-D-glucose transaminase: OPV09_12970.
UDP-N-acetyl-alpha-D-glucosamine <=> UDP-N-acetyl-D-mannosamine (R00420, EC 5.1.3.14). Catalysed by UDP-N-acetylglucosamine 2-epimerase (non-hydrolysing): wecB (OPV09_15215).
D-Mannose 1-phosphate <=> GDP-mannose. GTP + D-Mannose 1-phosphate <=> Diphosphate + GDP-mannose (R00885, EC 2.7.7.13). Catalysed by mannose-1-phosphate guanylyltransferase / mannose-6-phosphate isomerase: OPV09_27430.
D-Glucose 1-phosphate <=> UDP-glucose. UTP + D-Glucose 1-phosphate <=> Diphosphate + UDP-glucose (R00289, EC 2.7.7.9). Catalysed by UTP--glucose-1-phosphate uridylyltransferase: galU (OPV09_13235).
N-Acetyl-alpha-D-glucosamine 1-phosphate => UDP-N-acetyl-alpha-D-glucosamine. UTP + N-Acetyl-alpha-D-glucosamine 1-phosphate <=> Diphosphate + UDP-N-acetyl-alpha-D-glucosamine (R00416, EC 2.7.7.23). Catalysed by bifunctional UDP-N-acetylglucosamine pyrophosphorylase / glucosamine-1-phosphate N-acetyltransferase: glmU (OPV09_01505).

## Modules complete in this genome
CMP-KDO biosynthesis, ribulose-5P => CMP-KDO (M00063)
dTDP-L-Rha biosynthesis, Glc-1P => dTDP-L-Rha (M00793)
